Organism: Motilibacter rhizosphaerae. Proteins placed by automatic annotation (unreviewed entries).

Sub-pathway: protein N(6)-(lipoyl)lysine from octanoyl-[acyl-carrier-protein]
Step 1 of 2: lipoyl(octanoyl) transferase (EC 2.3.1.181). Genes: lipB (EV189_1361, A0A4Q7NRQ0)
  octanoyl-[ACP] + L-lysyl-[protein] = N(6)-octanoyl-L-lysyl-[protein] + holo-[ACP] + H(+) [RHEA:17665]
Step 2 of 2: lipoyl synthase (EC 2.8.1.8). Genes: lipA (EV189_1363, A0A4Q7NRA4)
  [[Fe-S] cluster scaffold protein carrying a second [4Fe-4S](2+) cluster] + N(6)-octanoyl-L-lysyl-[protein] + 2 oxidized [2Fe-2S]-[ferredoxin] + 2 S-adenosyl-L-methionine + 4 H(+) = [[Fe-S] cluster scaffold protein] + N(6)-[(R)-dihydrolipoyl]-L-lysyl-[protein] + 4 Fe(3+) + 2 hydrogen sulfide + 2 5'-deoxyadenosine + 2 L-methionine + 2 reduced [2Fe-2S]-[ferredoxin] [RHEA:16585]

Pathway: protein lipoylation via endogenous pathway (protein modification) in Motilibacter rhizosphaerae.
